Organism: Pontixanthobacter gangjinensis. Proteins placed by automatic annotation (unreviewed entries).

Sub-pathway: pyridoxal 5'-phosphate from pyridoxine 5'-phosphate
Step 1 of 1: pyridoxal 5'-phosphate synthase (EC 1.4.3.5). Genes: pdxH (GRI36_01900, A0A6I4SKB1)
  pyridoxine 5'-phosphate + O2 = pyridoxal 5'-phosphate + H2O2 [RHEA:15149]
  pyridoxamine 5'-phosphate + O2 + H2O = pyridoxal 5'-phosphate + H2O2 + NH4(+) [RHEA:15817]

Pathway: pyridoxal 5'-phosphate salvage (cofactor metabolism) in Pontixanthobacter gangjinensis.
